Subunit: PCF11
Organism: Homo sapiens

Predicted complexes listed under this subunit:
TXNDC9, PCF11, VPS53, WASF1, PLCB1 [Havugimana2012]